Ethanolamine degradation in Cohnella pontilimi

Class: Amine and polyamine degradation. Proteins placed by automatic annotation (unreviewed entries).

Member: ethanolamine ammonia-lyase (EC 4.3.1.7). Genes: eutC (E5161_00755, A0A4U0FG48), eutB (E5161_00750, A0A4U0FK89)
  ethanolamine = acetaldehyde + NH4(+) [RHEA:15313]
